Organism: Sesamum indicum
Source: PlantRegMap
Method: promoter scan with the factor's binding motif, no further support

Genes with the motif in their promoter (282):
LOC105155371, LOC105168684, LOC105179237, LOC105177325, LOC105156930, TRNAV-AAC, LOC105177737, LOC105176279, LOC105173213, LOC105162241, LOC105177197, LOC105159240, LOC105159663, LOC105168009, LOC105176897, LOC105160830, LOC105155297, LOC105163401, LOC105169448, LOC105160105, LOC105161369, LOC105168689, LOC105168662, LOC105165227, LOC105178948,
LOC105167654, LOC105167098, LOC105172983, LOC105174856, LOC105163012, LOC105165487, LOC105175603, LOC105158078, LOC105155479, LOC105169964, LOC105165169, LOC105175713, LOC105180088, LOC105166137, LOC105164584, LOC105168193, LOC105158297, LOC105176692, LOC105167158, LOC105178684, LOC105172862, LOC105168942, LOC105157231, LOC105164430, LOC105173183,
LOC105170208, LOC105165272, LOC105164453, LOC105164015, LOC105170766, LOC105163499, LOC105170664, LOC105165752, LOC105168657, LOC105171057, LOC105162343, LOC105165541, LOC105157077, LOC105171581, LOC105176982, LOC105162470, LOC105164461, LOC105162602, LOC105157831, LOC105179366, LOC105168995, LOC105155606, LOC105161755, LOC105180268, LOC105177248,
LOC105160961, LOC105176332, LOC105155312, LOC105176660, LOC105164205, LOC105157032, LOC105179216, LOC105167418, TRNAQ-UUG, TRNAG-GCC, LOC105159976, LOC105174128, LOC105175733, LOC105160318, LOC105160295, LOC105168140, LOC105177535, LOC105165722, LOC105167903, LOC105162512, LOC105165241, TRNAK-CUU, LOC105159155, LOC105155506, LOC105173629,
LOC105166756, LOC105166989, LOC105173800, LOC105175855, LOC105173877, LOC105172477, LOC105166743, LOC105171690, LOC105178026, LOC105166202, LOC105159664, LOC105167219, LOC105172095, LOC105173636, LOC105164553, LOC105180309, LOC105164640, LOC105176184, LOC105166778, LOC105169539, LOC105168474, LOC105169319, LOC105162525, LOC105166457, LOC105156972,
LOC105167100, LOC105179034, LOC105164000, LOC105160672, LOC105179730, LOC105179936, TRNAR-CCU, LOC105162679, LOC105165296, LOC105171474, LOC105159001, LOC105171079, LOC105156660, LOC105166083, LOC105178661, LOC105155455, LOC105163044, LOC105164941, LOC105164194, LOC105167382, LOC105165876, LOC105173114, LOC105163999, LOC105178345, LOC105178986,
LOC105160302, LOC105157335, TRNAI-AAU, LOC105170734, LOC105156253, LOC105169071, LOC105164489, LOC105156087, LOC105178975, LOC105170135, LOC105155629, LOC105161593, LOC105174716, LOC105155544, LOC105165873, LOC105165443, LOC105177781, LOC105165310, LOC105168319, LOC105171329, LOC105177555, LOC105167288, LOC105169310, LOC105176453, LOC105172476,
LOC105161530, LOC105179846, LOC105161978, LOC105167299, LOC105173496, LOC105165509, LOC105179899, LOC105170788, LOC105174357, LOC105177057, LOC105158782, LOC105169432, LOC105165101, LOC105174315, LOC105165016, LOC105155177, LOC105177539, LOC105165323, LOC105163103, LOC105166556, LOC105167189, LOC105160455, LOC105172270, LOC105175167, LOC105176891,
LOC105169306, LOC105178791, TRNAP-AGG, LOC105175488, LOC105163769, LOC105168466, LOC105177331, LOC105162973, LOC105156861, LOC105162192, LOC105176947, LOC105170412, LOC105170682, LOC105164274, LOC105158985, LOC105166026, LOC105170614, LOC105178323, LOC105170075, LOC105175984, LOC105178579, LOC105179596, LOC105171718, TRNAM-CAU, LOC105173237,
LOC105176273, LOC105168482, LOC105166590, LOC105168312, LOC105177224, LOC105177396, LOC105176696, LOC105171275, LOC105169279, LOC105179349, LOC105165352, LOC105155252, LOC105169991, LOC105156364, TRNAF-GAA, LOC105160813, LOC105169504, LOC105174899, LOC105168685, LOC105176933, LOC105173828, LOC105164964, LOC105173912, LOC105176012, LOC105165353,
LOC105160324, LOC105172271, LOC105161707, LOC105177528, LOC105162756, LOC105174852, LOC105164548, LOC105168642, LOC105156004, LOC105167417, LOC105179854, LOC105177351, LOC105175384, LOC105162879, LOC105160847, LOC105174326, LOC105177615, LOC105172493, LOC105158911, LOC105174675, LOC105164831, LOC105169731, LOC105167289, LOC105164885, LOC105168640,
LOC105177321, LOC105167777, TRNAW-CCA, LOC105160129, LOC105178792, LOC105179427, LOC105175817

Regulon: LOC105166828 targets
Product: heat stress transcription factor A-1
